Organism: Terrapene triunguis. Proteins placed by automatic annotation (unreviewed entries).

Sub-pathway: D-glyceraldehyde 3-phosphate and acetaldehyde from 2-deoxy-alpha-D-ribose 1-phosphate
Step 2 of 2: deoxyribose-phosphate aldolase (EC 4.1.2.4). Genes: DERA (A0A674I3N8)
  2-deoxy-D-ribose 5-phosphate = D-glyceraldehyde 3-phosphate + acetaldehyde [RHEA:12821]

Pathway: 2-deoxy-D-ribose 1-phosphate degradation (carbohydrate degradation) in Terrapene triunguis.
